# Cell wall organisation > pectin > rhamnogalacturonan I > modification and degradation

Organism: Triticum turgidum
Source: MapMan bin assignment (PLAZA 5.0)

Cell wall organisation > pectin > rhamnogalacturonan I > modification and degradation > rhamnogalacturonan-I O-acetyltransferase (TBL) (5):
TRITD1Av1G011820, TRITD1Bv1G015110, TRITD2Av1G216270, TRITD2Bv1G180380, TRITD5Bv1G082170

Cell wall organisation > pectin > rhamnogalacturonan I > modification and degradation > beta-galactosidase (BGAL) (19):
TRITD1Av1G168140, TRITD1Av1G204190, TRITD1Bv1G154130, TRITD1Bv1G197380, TRITD3Av1G132540, TRITD3Bv1G121660, TRITD3Bv1G215450, TRITD4Av1G007070, TRITD4Av1G036560, TRITD4Bv1G133750, TRITD4Bv1G166940, TRITD5Av1G109380, TRITD5Av1G185900, TRITD5Bv1G175610, TRITD6Av1G085510, TRITD6Bv1G089830, TRITD7Av1G197290, TRITD7Bv1G085010, TRITD7Bv1G148220

Cell wall organisation > pectin > rhamnogalacturonan I > modification and degradation > alpha-L-arabinofuranosidase activities (25):
TRITD4Bv1G063520, TRITD4Av1G136470, TRITD2Bv1G243450, TRITD4Av1G064270, TRITD2Av1G025330, TRITD2Av1G222010, TRITD4Av1G179460, TRITD4Bv1G057700, TRITD4Av1G146230, TRITD3Bv1G259990, TRITD4Bv1G111470, TRITD4Av1G199630, TRITD4Av1G147090, TRITD2Bv1G033260, TRITD6Av1G187270, TRITD4Bv1G024880, TRITD6Bv1G176020, TRITD5Bv1G088790, TRITD4Av1G019170, TRITD2Bv1G184010, TRITD4Bv1G055730, TRITD4Bv1G151510, TRITD5Av1G105910, TRITD2Av1G278680, TRITD2Av1G025340

Cell wall organisation > pectin > rhamnogalacturonan I > modification and degradation > glycosyltransferase (MUCI70) (4):
TRITD1Bv1G193310, TRITD1Bv1G187420, TRITD1Av1G202990, TRITD1Av1G198020

Identifier: 21.3.2.2
Parent bin: Cell wall organisation > pectin > rhamnogalacturonan I
Child terms with annotated genes: Cell wall organisation > pectin > rhamnogalacturonan I > modification and degradation > rhamnogalacturonan-I O-acetyltransferase (TBL) (5); Cell wall organisation > pectin > rhamnogalacturonan I > modification and degradation > beta-galactosidase (BGAL) (19); Cell wall organisation > pectin > rhamnogalacturonan I > modification and degradation > alpha-L-arabinofuranosidase activities (25); Cell wall organisation > pectin > rhamnogalacturonan I > modification and degradation > glycosyltransferase (MUCI70) (4)
